Organism: Caldichromatium japonicum. Proteins placed by automatic annotation (unreviewed entries).

Sub-pathway: 2-oxobutanoate from L-threonine
Step 1 of 1: threonine ammonia-lyase (EC 4.3.1.19). Genes: ilvA (GWK36_09915, A0A6G7VDW9)
  L-threonine = 2-oxobutanoate + NH4(+) [RHEA:22108]

Sub-pathway: L-isoleucine from 2-oxobutanoate
Step 1 of 4: acetolactate synthase (EC 2.2.1.6). Genes: ilvN (GWK36_05695, A0A6G7VCP2), ilvB (GWK36_12995, A0A6G7VFV0), ilvB (GWK36_05690, A0A6G7VGY1)
  2 pyruvate + H(+) = (2S)-2-acetolactate + CO2 [RHEA:25249]
Step 2 of 4: ketol-acid reductoisomerase (NADP(+)) (EC 1.1.1.86); ketol-acid reductoisomerase [NAD(P)(+)] (EC 1.1.1.383). Genes: ilvC (GWK36_05700, A0A6G7VCH8)
  (2R)-2,3-dihydroxy-3-methylbutanoate + NADP(+) = (2S)-2-acetolactate + NADPH + H(+) [RHEA:22068]
  (2R,3R)-2,3-dihydroxy-3-methylpentanoate + NADP(+) = (S)-2-ethyl-2-hydroxy-3-oxobutanoate + NADPH + H(+) [RHEA:13493]
Step 3 of 4: dihydroxy-acid dehydratase (EC 4.2.1.9). Genes: ilvD (GWK36_13795, A0A6G7VG73)
  (2R)-2,3-dihydroxy-3-methylbutanoate = 3-methyl-2-oxobutanoate + H2O [RHEA:24809]
  (2R,3R)-2,3-dihydroxy-3-methylpentanoate = (S)-3-methyl-2-oxopentanoate + H2O [RHEA:27694]
Step 4 of 4: branched-chain-amino-acid transaminase (EC 2.6.1.42). Genes: ilvE (GWK36_07010, A0A6G7VCS9)
  L-isoleucine + 2-oxoglutarate = (S)-3-methyl-2-oxopentanoate + L-glutamate [RHEA:24801]
  L-valine + 2-oxoglutarate = 3-methyl-2-oxobutanoate + L-glutamate [RHEA:24813]
  L-leucine + 2-oxoglutarate = 4-methyl-2-oxopentanoate + L-glutamate [RHEA:18321]

Pathway: L-isoleucine biosynthesis (amino-acid biosynthesis) in Caldichromatium japonicum.
